TRNA-queuosine biosynthesis in Pedobacter puniceus

Class: tRNA modification. Proteins placed by automatic annotation (unreviewed entries).

Member: tRNA-guanosine(34) preQ1 transglycosylase (EC 2.4.2.29). Genes: tgt (GJJ64_02230, A0A7K0FJ39)
  7-aminomethyl-7-carbaguanine + guanosine(34) in tRNA = 7-aminomethyl-7-carbaguanosine(34) in tRNA + guanine [RHEA:24104]
Member: S-adenosylmethionine:tRNA ribosyltransferase-isomerase (EC 2.4.99.17). Genes: queA (GJJ64_16360, A0A7K0FTV0)
  7-aminomethyl-7-carbaguanosine(34) in tRNA + S-adenosyl-L-methionine = epoxyqueuosine(34) in tRNA + adenine + L-methionine + 2 H(+) [RHEA:32155]
Member: epoxyqueuosine reductase (EC 1.17.99.6). Genes: queG (GJJ64_16280, A0A7K0FRX9)
  epoxyqueuosine(34) in tRNA + AH2 = queuosine(34) in tRNA + A + H2O [RHEA:32159]
